Organism: Solanum lycopersicum
Source: MapMan bin assignment (MapMan store resource 539)

Genes assigned to this bin (2):
- LOC101255281 (cytoplasmic 60S subunit biogenesis factor REI1 homolog 1)
- LOC101267254 (cytoplasmic 60S subunit biogenesis factor REI1 homolog 1)

MapMan bin: Protein biosynthesis > ribosome biogenesis > large ribosomal subunit (LSU) > LSU processome > 60S ribosomal subunit cytoplasmic maturation > maturation factor (REIL)
Identifier: 17.1.2.2.3.2
Parent bin: Protein biosynthesis > ribosome biogenesis > large ribosomal subunit (LSU) > LSU processome > 60S ribosomal subunit cytoplasmic maturation
